# Neu-Laxova syndrome 2

Organism: Mus musculus
Source: Rat Genome Database disease ontology annotations
Evidence codes: ISO sequence orthology

A serine deficiency that is characterized by multiple fatal malformations including ichthyosis, microcephaly, central nervous system abnormalities, limb deformities, intrauterine growth restriction, proptosis, anasarca, and micrognathia, and has material basis in autosomal recessive inheritance of mutation in the PSAT1 gene on chromosome 9q21.1, causing issues producing the amino acid serine.

Genes annotated directly (1):
- Psat1 (phosphoserine aminotransferase 1): ISO from OMIM; ISO from ClinVar PMID:16199547

Identifier: DOID:0080075
Parent terms: is a serine deficiency; is a Multiple Abnormalities
